External stimuli response > temperature > cold response
Capsicum annuum, MapMan bin assignment (PLAZA 5.0)

Identifier: 26.4.3
Parent bin: External stimuli response > temperature
Child terms with annotated genes: External stimuli response > temperature > cold response > cold sensor (COLD1) (1); External stimuli response > temperature > cold response > cold-responsive mRNA chaperone (CSD) (5); External stimuli response > temperature > cold response > cold-responsive protein kinase (CRPK) (1); External stimuli response > temperature > cold response > ICE-CBF cold acclimation transcriptional cascade (3)

External stimuli response > temperature > cold response > cold sensor (COLD1) (1):
- CAN.G437.12

External stimuli response > temperature > cold response > cold-responsive mRNA chaperone (CSD) (5):
- CAN.G223.3
- CAN.G354.37
- CAN.G167.5
- CAN.G588.45
- CAN.G1274.12

External stimuli response > temperature > cold response > cold-responsive protein kinase (CRPK) (1):
- CAN.G492.66

External stimuli response > temperature > cold response > ICE-CBF cold acclimation transcriptional cascade (3):
- CAN.G423.44
- CAN.G548.13
- CAN.G843.20
